Organism: Eucalyptus grandis
Source: MapMan bin assignment (PLAZA 5.0)

Subgroup 1 (1):
LOC104450478

E1 (1):
LOC104426161

E2 (1):
LOC104448056

E3 (1):
- LOC104422533 (E3 UFM1-protein ligase 1 homolog)

MapMan bin: Protein homeostasis > ubiquitin-proteasome system > ubiquitin-fold protein conjugation > UFM conjugation
Identifier: 19.2.2.6
Parent bin: Protein homeostasis > ubiquitin-proteasome system > ubiquitin-fold protein conjugation
Child terms with annotated genes: Protein homeostasis > ubiquitin-proteasome system > ubiquitin-fold protein conjugation > UFM conjugation > ubiquitin-fold protein (UFM) (1); Protein homeostasis > ubiquitin-proteasome system > ubiquitin-fold protein conjugation > UFM conjugation > UFM-activating E1 protein (1); Protein homeostasis > ubiquitin-proteasome system > ubiquitin-fold protein conjugation > UFM conjugation > UFM-conjugation E2 protein (1); Protein homeostasis > ubiquitin-proteasome system > ubiquitin-fold protein conjugation > UFM conjugation > UFM-ligase E3 protein (1)
